Purine nucleoside salvage in Oceanospirillum linum

Class: Purine metabolism. Proteins placed by automatic annotation (unreviewed entries).

Member: S-methyl-5'-thioinosine phosphorylase (EC 2.4.2.44). Genes: BTA35_0200525 (A0A1T1HDY5)
  S-methyl-5'-thioinosine + phosphate = 5-(methylsulfanyl)-alpha-D-ribose 1-phosphate + hypoxanthine [RHEA:30643]
